Organism: Oryza sativa Japonica Group
Source: MapMan bin assignment (MapMan store resource 541)

Genes assigned to this bin (1):
- LOC4342513 (protein MET1, chloroplastic)

MapMan bin: Photosynthesis > photophosphorylation > photosystem II > repair and reassembly cycle > assembly factor (MET1)
Identifier: 1.1.1.4.7
Parent bin: Photosynthesis > photophosphorylation > photosystem II > repair and reassembly cycle
